Toll Like Receptor 10 (TLR10) Cascade

Organism: Mus musculus
Source: Reactome R-MMU-168142; GO: toll-like receptor 10 signaling pathway (GO:0034166)

Inferred computationally, by protein orthology, from the curated human pathway; names of forms and residue numbers follow that pathway's proteins.

Parent pathway: Toll-like Receptor Cascades
Contains the pathways:
- MyD88 cascade initiated on plasma membrane

References, PMID: 18332149, 15728506

Members (sub-pathways included) (83): Ager, Alpk1, App, Atf1, Atf2, Casp8, Chuk, Creb1, Cul1, Dusp3, Dusp4, Dusp6, Dusp7, Ecsit, Fbxw11, Fos, Hmgb1, Ikbkb, Ikbkg, Irak1, Irak2, Jun, Lrrc14, Map2k3, Map2k4, Map2k6, Map2k7, Map3k1, Map3k7, Map3k8, Mapk1, Mapk10, Mapk11, Mapk14, Mapk3, Mapk7, Mapk8, Mapk9, Mapkapk2, Mapkapk3, N4bp1, Nfkb1, Nfkb2, Nfkbia, Nfkbib, Nkiras1, Nkiras2, Nlrc5, Nlrx1, Nod1, Nod2, Peli1, Peli2, Peli3, Ppp2ca, Ppp2cb, Ppp2r1a, Ppp2r1b, Ppp2r5d, Rela, Ripk2, Rps27a, Rps6ka1, Rps6ka2, Rps6ka3, Rps6ka5, S100b, Skp1, Tab1, Tab2, Tab3, Tifa, Tnip2, Traf2, Traf6, Uba52, Ubb, Ubc, Ube2n, Ube2v1, Usp14, Usp18, Vrk3